Cell wall organisation > lignin > monolignol biosynthesis > ferulate 5-hydroxylase (F5H)
Chenopodium quinoa, MapMan bin assignment (PLAZA 5.0)

Identifier: 21.6.1.6
Parent bin: Cell wall organisation > lignin > monolignol biosynthesis

Genes assigned to this bin (3):
- LOC110717956 (cytochrome P450 84A1-like)
- LOC110685879 (cytochrome P450 84A1-like)
- LOC110738644 (cytochrome P450 84A1-like)
